# Cell cycle organisation > germline development > male germ cell division > regulatory factor (DAZ)

Organism: Brachypodium distachyon
Source: MapMan bin assignment (PLAZA 5.0)

Genes assigned to this bin (1):
- LOC112271668 (zinc finger protein ZAT3-like)

Identifier: 13.7.1.2
Parent bin: Cell cycle organisation > germline development > male germ cell division
